# Cell cycle organisation > cell cycle control > regulation > key regulator (RBR)

Organism: Oryza sativa ssp. indica
Source: MapMan bin assignment (PLAZA 5.0)

Genes assigned to this bin (2):
- OsR498G0816543200.01
- OsR498G1120278500.01

Identifier: 13.1.2.2
Parent bin: Cell cycle organisation > cell cycle control > regulation
